One subsystem of AGORA2 Muricomes intestini DSM 29489, a genome-scale metabolic model of Muricomes intestini DSM 29489, version 2.01: 8 reactions and 5 genes.
Reactions are grouped by the subsystem they have in other AGORA2 strains.

reaction | equation | compartment | EC | gene rule | PMID
Erythrose 4-phosphate dehydrogenase | D-Erythrose 4-phosphate + H2O + NAD+ <-> 4-Phospho-D-erythronate + 2 H+ + NADH | cytoplasm | 1.2.1.72 | Muricomes_intestini_DSM_29489__.RAST.CDS.1457 | -
Pyridoxine biosynthesis glutamine amidotransferase | Glyceraldehyde 3-phosphate + L-glutamine + D-ribulose 5-phosphate(2-) -> L-glutamate + 3 H2O + H+ + phosphate + Pyridoxal 5-phosphate | cytoplasm | 2.4.2.- | - | -
O-Phospho-4-hydroxy-L-threonine:2-oxoglutarate aminotransferase | L-glutamate + 2-Oxo-3-hydroxy-4-phosphobutanoate <-> 2-Oxoglutarate + O-Phospho-4-hydroxy-L-threonine | cytoplasm | 2.6.1.52 | Muricomes_intestini_DSM_29489__.RAST.CDS.241 | -
4-Hydroxy-L-threonine synthase | H2O + O-Phospho-4-hydroxy-L-threonine -> 4-Hydroxy-L-threonine + phosphate | cytoplasm | 4.2.3.1 | Muricomes_intestini_DSM_29489__.RAST.CDS.1344 | -
NAD-dependent threonine 4-phosphate dehydrogenase | NAD+ + O-Phospho-4-hydroxy-L-threonine <-> 2-Amino-3-oxo-4-phosphonooxybutyrate + H+ + NADH | cytoplasm | 1.1.1.262 | Muricomes_intestini_DSM_29489__.RAST.CDS.2401 | -
Pyridoxamine Kinase | ATP + Pyridoxamine -> ADP + H+ + Pyridoxamine 5-phosphate | cytoplasm | 2.7.1.35 | Muricomes_intestini_DSM_29489__.RAST.CDS.2164 | -
Pyridoxal Kinase | ATP + Pyridoxal -> ADP + H+ + Pyridoxal 5-phosphate | cytoplasm | 2.7.1.35 | Muricomes_intestini_DSM_29489__.RAST.CDS.2164 | -
Pyridoxine Kinase | ATP + Pyridoxine -> ADP + H+ + Pyridoxine 5-phosphate | cytoplasm | 2.7.1.35 | Muricomes_intestini_DSM_29489__.RAST.CDS.2164 | -

Subsystem: Vitamin B6 metabolism